MapMan bin: Phytohormone action > cytokinin > perception and signal transduction > signalling pathway activator (CKI1)
Species: Brassica rapa
Database: MapMan bin assignment (PLAZA 5.0)
Identifier: 11.4.2.3
Parent bin: Phytohormone action > cytokinin > perception and signal transduction

Genes assigned to this bin (2):
- BraA04t16491Z
- BraA05t19047Z
